Organism: Lotus japonicus
Source: MapMan bin assignment (MapMan store resource 543)

Genes assigned to this bin (1):
- lotjagi3g1v0304700

MapMan bin: Secondary metabolism > terpenoids > carotenoid biosynthesis > xanthophylls > neoxanthin biosynthesis cofactor (NXD1)
Identifier: 9.1.6.2.5
Parent bin: Secondary metabolism > terpenoids > carotenoid biosynthesis > xanthophylls
